Multi-process regulation > TOR (Target Of Rapamycin) signalling
Helianthus annuus, MapMan bin assignment (PLAZA 5.0)

Identifier: 27.10
Parent bin: Multi-process regulation
Child terms with annotated genes: Multi-process regulation > TOR (Target Of Rapamycin) signalling > TORC complex (5); Multi-process regulation > TOR (Target Of Rapamycin) signalling > TOR kinase substrates (8); Multi-process regulation > TOR (Target Of Rapamycin) signalling > protein kinase (YAK1) (1)

Multi-process regulation > TOR (Target Of Rapamycin) signalling > TORC complex (5):
- HanXRQChr04g0107251
- HanXRQChr04g0107281
- HanXRQChr10g0288601
- HanXRQChr15g0463501
- HanXRQChr16g0517691

Multi-process regulation > TOR (Target Of Rapamycin) signalling > TOR kinase substrates (8):
HanXRQChr01g0000551, HanXRQChr01g0000571, HanXRQChr02g0041261, HanXRQChr05g0144271, HanXRQChr05g0156131, HanXRQChr05g0158441, HanXRQChr09g0271471, HanXRQChr16g0503431

Multi-process regulation > TOR (Target Of Rapamycin) signalling > protein kinase (YAK1) (1):
- HanXRQChr16g0512161
